UMP biosynthesis via salvage pathway in Jannaschia seosinensis

Class: Pyrimidine metabolism. Proteins placed by automatic annotation (unreviewed entries).

Sub-pathway: UMP from uracil
Step 1 of 1: uracil phosphoribosyltransferase (EC 2.4.2.9). Genes: upp (JSE7799_00829, A0A0M7B8H9)
  UMP + diphosphate = 5-phospho-alpha-D-ribose 1-diphosphate + uracil [RHEA:13017]
